# Protein modification > phosphorylation > protein serine/threonine phosphatase superfamily > PPM/PP2C Mn/Mg-dependent phosphatase families > clade D phosphatase

Organism: Cucumis sativus
Source: MapMan bin assignment (MapMan store resource 536)

Genes assigned to this bin (9):
csav3_6g047490 csav3_2g016210 csav3_3g000550 csav3_5g006460 csav3_3g038810 csav3_6g028560 csav3_7g001180 csav3_7g007970 csav3_3g035300

Identifier: 18.4.25.2.4
Parent bin: Protein modification > phosphorylation > protein serine/threonine phosphatase superfamily > PPM/PP2C Mn/Mg-dependent phosphatase families
